Organism: Bacillus manliponensis. Proteins placed by automatic annotation (unreviewed entries).

Member: glycerol-3-phosphate dehydrogenase [NAD(P)(+)] (EC 1.1.1.94); glycerol-3-phosphate dehydrogenase (NAD(+)) (EC 1.1.1.8). Genes: gpsA (BAMA_13995, A0A073K205)
  sn-glycerol 3-phosphate + NAD(+) = dihydroxyacetone phosphate + NADH + H(+) [RHEA:11092]
  sn-glycerol 3-phosphate + NADP(+) = dihydroxyacetone phosphate + NADPH + H(+) [RHEA:11096]

Pathway: glycerophospholipid metabolism (membrane lipid metabolism) in Bacillus manliponensis.
